Pavir.2NG242800 targets (part 1 of 7)
Panicum virgatum, PlantRegMap

Genes with the motif in their promoter (10193):
Pavir.8KG268900, Pavir.1NG269400, Pavir.7KG069800, Pavir.1NG030900, Pavir.3NG043000, Pavir.7NG163100, Pavir.8NG222000, Pavir.9KG175000, Pavir.7KG163100, Pavir.4NG065700, Pavir.1KG358500, Pavir.4KG117100, Pavir.J404000, Pavir.1KG125200, Pavir.1KG514600, Pavir.8KG193000, Pavir.5KG146000, Pavir.3KG237600, Pavir.2NG084300, Pavir.7NG201200, Pavir.7NG212300, Pavir.9NG229500, Pavir.9NG062200, Pavir.2NG005100, Pavir.1KG530200,
Pavir.J176100, Pavir.9NG419700, Pavir.7KG367500, Pavir.9NG793700, Pavir.6KG413200, Pavir.5NG239500, Pavir.9NG092000, Pavir.2NG220500, Pavir.1NG057600, Pavir.4KG175900, Pavir.3NG021100, Pavir.9KG621500, Pavir.J150400, Pavir.2NG021300, Pavir.2KG502900, Pavir.1NG370600, Pavir.9NG011100, Pavir.9NG514700, Pavir.1KG527100, Pavir.1KG543200, Pavir.6NG038200, Pavir.4KG118200, Pavir.6NG262400, Pavir.5KG129700, Pavir.8NG339900,
Pavir.7KG001700, Pavir.2KG146400, Pavir.7NG243800, Pavir.8KG057200, Pavir.3KG350500, Pavir.6KG127600, Pavir.4KG290700, Pavir.6KG183800, Pavir.9NG034400, Pavir.4KG239300, Pavir.J409900, Pavir.3KG460000, Pavir.1NG481700, Pavir.9NG275900, Pavir.4NG204900, Pavir.9NG131700, Pavir.4KG305200, Pavir.5KG323200, Pavir.8NG354300, Pavir.5KG215300, Pavir.4KG217300, Pavir.1NG549500, Pavir.1NG559800, Pavir.2KG084300, Pavir.5KG249800,
Pavir.5NG429800, Pavir.5KG477000, Pavir.8NG030300, Pavir.2KG397900, Pavir.2NG348200, Pavir.J672800, Pavir.8NG339700, Pavir.7KG152800, Pavir.1KG239100, Pavir.5NG382100, Pavir.8KG351200, Pavir.9KG088100, Pavir.8KG132800, Pavir.1NG565300, Pavir.1NG403300, Pavir.6NG354200, Pavir.8KG107000, Pavir.7KG121600, Pavir.7NG408400, Pavir.5NG113000, Pavir.5KG524100, Pavir.7NG328000, Pavir.1NG223600, Pavir.3KG036500, Pavir.9KG575300,
Pavir.4NG226500, Pavir.9KG251500, Pavir.3KG371600, Pavir.8KG285900, Pavir.1KG356200, Pavir.6KG147400, Pavir.7NG144200, Pavir.1NG357100, Pavir.6KG345000, Pavir.7NG332000, Pavir.5NG086300, Pavir.4NG131500, Pavir.4KG213700, Pavir.3KG157800, Pavir.7NG201800, Pavir.7KG151600, Pavir.9KG069400, Pavir.6NG129600, Pavir.6KG017700, Pavir.J360400, Pavir.7KG348000, Pavir.5NG446100, Pavir.7NG220400, Pavir.J088900, Pavir.J452600,
Pavir.1KG202700, Pavir.1NG460600, Pavir.4NG189400, Pavir.5KG278500, Pavir.4KG240000, Pavir.9KG611000, Pavir.5NG309800, Pavir.3KG436900, Pavir.7KG118800, Pavir.9KG212700, Pavir.9KG443200, Pavir.9NG394000, Pavir.1KG033100, Pavir.3KG458300, Pavir.1KG112500, Pavir.4NG184100, Pavir.5KG447800, Pavir.5NG050900, Pavir.2KG104200, Pavir.1NG305800, Pavir.4KG254800, Pavir.5KG722700, Pavir.4KG309400, Pavir.4NG078800, Pavir.2KG566100,
Pavir.5NG481700, Pavir.1NG431200, Pavir.J218600, Pavir.9KG260400, Pavir.6KG202200, Pavir.6KG388000, Pavir.2NG321400, Pavir.8KG379300, Pavir.5NG122700, Pavir.2KG216000, Pavir.6KG405400, Pavir.7KG303600, Pavir.8KG329900, Pavir.3KG159700, Pavir.2NG646900, Pavir.7NG408900, Pavir.3KG514200, Pavir.2KG200400, Pavir.9NG539300, Pavir.5KG336400, Pavir.3NG131800, Pavir.9KG228700, Pavir.8KG137900, Pavir.5KG146600, Pavir.9NG006400,
Pavir.9KG381400, Pavir.9KG272800, Pavir.4NG183800, Pavir.8KG129600, Pavir.5NG257100, Pavir.2KG185900, Pavir.4KG319000, Pavir.1NG361400, Pavir.9NG799200, Pavir.5KG155500, Pavir.8KG161400, Pavir.7NG319600, Pavir.9NG700900, Pavir.8KG172700, Pavir.J335700, Pavir.1NG067400, Pavir.1NG067700, Pavir.9KG303100, Pavir.8NG191700, Pavir.6NG205700, Pavir.5NG145700, Pavir.1KG084600, Pavir.5KG135200, Pavir.2NG070700, Pavir.3KG473500,
Pavir.6KG146400, Pavir.8KG307400, Pavir.1NG323200, Pavir.1NG127000, Pavir.8NG023300, Pavir.9NG102300, Pavir.3KG565800, Pavir.1NG019900, Pavir.5KG674100, Pavir.7NG416400, Pavir.5KG214700, Pavir.7KG329700, Pavir.4KG308300, Pavir.4KG098500, Pavir.6NG206900, Pavir.4NG271900, Pavir.5NG375600, Pavir.2KG504300, Pavir.6NG184900, Pavir.6NG010600, Pavir.1NG559500, Pavir.3KG487700, Pavir.9NG479900, Pavir.5KG734500, Pavir.9KG266000,
Pavir.9KG012200, Pavir.3NG131600, Pavir.9KG551900, Pavir.8NG080800, Pavir.6KG171100, Pavir.6KG084000, Pavir.1NG456100, Pavir.1KG273800, Pavir.6NG050500, Pavir.2NG231700, Pavir.4KG187200, Pavir.5KG063700, Pavir.9NG170500, Pavir.6KG384000, Pavir.4KG345600, Pavir.6KG052100, Pavir.1NG127600, Pavir.4KG100400, Pavir.1NG476300, Pavir.5NG345800, Pavir.6NG321800, Pavir.J509600, Pavir.9KG437800, Pavir.1KG002700, Pavir.9KG024400,
Pavir.2KG593000, Pavir.1NG362300, Pavir.3NG282900, Pavir.5NG349100, Pavir.5NG600500, Pavir.6KG233600, Pavir.7KG148100, Pavir.4KG165800, Pavir.3NG287700, Pavir.6KG321200, Pavir.9KG121400, Pavir.J007000, Pavir.7NG430000, Pavir.5NG152400, Pavir.7KG218000, Pavir.1NG321100, Pavir.7KG433200, Pavir.2NG642200, Pavir.6KG143200, Pavir.1NG370900, Pavir.9NG850600, Pavir.8NG241200, Pavir.5KG423600, Pavir.5KG647700, Pavir.1KG538900,
Pavir.9KG564600, Pavir.J583800, Pavir.8NG042700, Pavir.3KG573900, Pavir.6NG316100, Pavir.2NG145800, Pavir.1NG321400, Pavir.J453300, Pavir.9NG623400, Pavir.J707100, Pavir.3KG166300, Pavir.7NG308500, Pavir.2NG276800, Pavir.2NG307100, Pavir.8KG120800, Pavir.4NG006300, Pavir.3NG201400, Pavir.9NG547000, Pavir.3KG283700, Pavir.5KG383300, Pavir.9KG182700, Pavir.6NG140400, Pavir.2NG384900, Pavir.8KG112600, Pavir.J456500,
Pavir.1NG535300, Pavir.J693400, Pavir.3KG001700, Pavir.1NG318400, Pavir.2KG313700, Pavir.2KG538300, Pavir.J094400, Pavir.4KG002300, Pavir.3KG197200, Pavir.3KG035600, Pavir.6KG025500, Pavir.2KG570700, Pavir.1KG156200, Pavir.4NG202200, Pavir.7NG205000, Pavir.1KG148300, Pavir.5KG212200, Pavir.1KG248000, Pavir.5KG422000, Pavir.6NG007600, Pavir.4NG339500, Pavir.2KG583900, Pavir.J063100, Pavir.5KG708500, Pavir.5NG426600,
Pavir.1KG415300, Pavir.5NG180800, Pavir.9NG847000, Pavir.7KG419200, Pavir.5KG227400, Pavir.4NG192900, Pavir.6KG298900, Pavir.3KG017300, Pavir.4NG083200, Pavir.6KG047400, Pavir.6KG149800, Pavir.2NG305000, Pavir.9KG591200, Pavir.6NG191900, Pavir.3KG531100, Pavir.6KG323500, Pavir.2KG328900, Pavir.J267000, Pavir.4NG156700, Pavir.6KG090800, Pavir.1KG402400, Pavir.4NG072700, Pavir.7KG347400, Pavir.8NG324500, Pavir.1KG412400,
Pavir.3KG475700, Pavir.8NG208000, Pavir.7NG201100, Pavir.1KG087600, Pavir.9NG106700, Pavir.9KG640900, Pavir.8NG067600, Pavir.9KG397000, Pavir.J129000, Pavir.9NG728400, Pavir.5NG110800, Pavir.9KG026700, Pavir.1KG320100, Pavir.8NG340800, Pavir.J347600, Pavir.5KG055000, Pavir.6KG253700, Pavir.1NG170700, Pavir.5KG693000, Pavir.4KG173300, Pavir.9NG759000, Pavir.9NG286400, Pavir.9KG286800, Pavir.5KG431600, Pavir.2NG066100,
Pavir.7NG215200, Pavir.9NG525200, Pavir.J485100, Pavir.8NG293200, Pavir.5KG750000, Pavir.5KG376000, Pavir.9KG275600, Pavir.4KG013100, Pavir.2NG228700, Pavir.4KG314400, Pavir.J198600, Pavir.2KG338100, Pavir.8KG315500, Pavir.3NG119900, Pavir.2KG527200, Pavir.4KG104400, Pavir.1NG153000, Pavir.1NG198500, Pavir.J402000, Pavir.2NG199400, Pavir.1NG492700, Pavir.2NG050600, Pavir.1KG065500, Pavir.9NG047100, Pavir.5KG448900,
Pavir.5KG708900, Pavir.8KG394600, Pavir.3KG543000, Pavir.7KG360200, Pavir.4NG065500, Pavir.J278900, Pavir.9KG514100, Pavir.5NG328200, Pavir.9NG305000, Pavir.7NG201700, Pavir.3KG125000, Pavir.6NG111800, Pavir.2NG554200, Pavir.J415200, Pavir.9NG479400, Pavir.4NG165600, Pavir.9NG747500, Pavir.6NG243800, Pavir.2NG559000, Pavir.3KG508600, Pavir.3KG328500, Pavir.5NG309200, Pavir.9NG172200, Pavir.1NG365400, Pavir.J638600,
Pavir.8KG212100, Pavir.7NG438600, Pavir.9NG518300, Pavir.5KG466200, Pavir.8KG369000, Pavir.4KG083300, Pavir.7KG183200, Pavir.3KG457000, Pavir.J302100, Pavir.9KG531200, Pavir.9NG711400, Pavir.J279800, Pavir.6NG186100, Pavir.9KG625500, Pavir.5KG055400, Pavir.5KG734600, Pavir.2NG044600, Pavir.2NG413100, Pavir.8NG004200, Pavir.1NG473900, Pavir.2KG249700, Pavir.2KG552100, Pavir.9KG643800, Pavir.6NG030100, Pavir.6NG010000,
Pavir.J285700, Pavir.1KG516800, Pavir.5KG652100, Pavir.5KG127100, Pavir.2NG175000, Pavir.4KG144400, Pavir.5NG386500, Pavir.3KG359800, Pavir.9NG782400, Pavir.8KG007100, Pavir.4NG042400, Pavir.J755700, Pavir.2KG030700, Pavir.5KG246400, Pavir.7NG266200, Pavir.3KG408300, Pavir.5KG525000, Pavir.J726900, Pavir.9NG505100, Pavir.6NG186000, Pavir.3KG170700, Pavir.9NG345400, Pavir.9KG652900, Pavir.2NG197700, Pavir.2NG623300,
Pavir.6KG359200, Pavir.9NG477700, Pavir.9KG587500, Pavir.8NG115700, Pavir.9KG302200, Pavir.1NG546600, Pavir.1NG503800, Pavir.J256500, Pavir.4KG333500, Pavir.3KG457900, Pavir.9KG408100, Pavir.J292200, Pavir.1NG362500, Pavir.2NG259700, Pavir.4KG234200, Pavir.5KG195000, Pavir.3KG068900, Pavir.9NG316800, Pavir.1KG323400, Pavir.2NG173300, Pavir.6KG401900, Pavir.5NG495300, Pavir.3KG467500, Pavir.J236200, Pavir.1KG288400,
Pavir.9NG412100, Pavir.8KG122500, Pavir.8NG307800, Pavir.5KG031600, Pavir.5KG757300, Pavir.5NG296800, Pavir.9NG802900, Pavir.2KG386800, Pavir.2KG443400, Pavir.6NG006500, Pavir.5KG377000, Pavir.4NG154700, Pavir.4KG053900, Pavir.1NG364000, Pavir.4KG295600, Pavir.2KG247300, Pavir.9NG447400, Pavir.6KG124200, Pavir.3NG045800, Pavir.5KG637300, Pavir.9KG005200, Pavir.7NG330500, Pavir.3KG036800, Pavir.6KG271400, Pavir.3KG567700,
Pavir.J496400, Pavir.9KG410200, Pavir.9NG709600, Pavir.2NG553700, Pavir.1NG081100, Pavir.1NG304500, Pavir.2KG046400, Pavir.9NG731500, Pavir.8KG367800, Pavir.3KG536600, Pavir.7KG222700, Pavir.3NG271200, Pavir.J252900, Pavir.5NG395400, Pavir.3NG061300, Pavir.1NG070500, Pavir.5NG435800, Pavir.4KG002900, Pavir.5NG314800, Pavir.7NG439200, Pavir.2NG304500, Pavir.2KG071200, Pavir.5KG128600, Pavir.J424400, Pavir.1KG398700,
Pavir.4KG308700, Pavir.2NG200900, Pavir.4KG348100, Pavir.4NG210100, Pavir.5KG071300, Pavir.5KG433100, Pavir.J737200, Pavir.7KG149700, Pavir.J553400, Pavir.9NG089200, Pavir.J497400, Pavir.2KG144100, Pavir.6KG034600, Pavir.2NG597400, Pavir.5KG305400, Pavir.1KG264000, Pavir.3NG077800, Pavir.J402700, Pavir.1KG347400, Pavir.6KG128200, Pavir.3KG260200, Pavir.2NG599100, Pavir.2NG204000, Pavir.3KG479600, Pavir.5KG173100,
Pavir.6KG019100, Pavir.3KG520900, Pavir.7NG249100, Pavir.9NG120500, Pavir.5KG699500, Pavir.7NG112100, Pavir.5KG364200, Pavir.4KG360300, Pavir.5KG123200, Pavir.6NG152700, Pavir.1NG516800, Pavir.6KG410500, Pavir.1NG005700, Pavir.4KG222500, Pavir.8KG083700, Pavir.4NG119600, Pavir.J121500, Pavir.3NG005200, Pavir.1NG411300, Pavir.5KG682400, Pavir.3NG167400, Pavir.8KG358100, Pavir.9KG604700, Pavir.2KG406800, Pavir.5NG145200,
Pavir.1NG208600, Pavir.6NG304400, Pavir.9NG124600, Pavir.4NG233900, Pavir.9KG554100, Pavir.8NG143400, Pavir.J666900, Pavir.1NG062200, Pavir.8NG264100, Pavir.5NG393700, Pavir.3KG476600, Pavir.2NG489600, Pavir.8NG092700, Pavir.1NG190100, Pavir.4NG220500, Pavir.6NG297200, Pavir.3KG311600, Pavir.2NG036700, Pavir.3NG053000, Pavir.1NG513800, Pavir.3NG125300, Pavir.2NG622100, Pavir.9NG283500, Pavir.1NG503000, Pavir.6NG117500,
Pavir.5NG016000, Pavir.9NG496800, Pavir.J323400, Pavir.1KG013200, Pavir.9KG415400, Pavir.J456200, Pavir.5NG549800, Pavir.6KG209000, Pavir.7KG187700, Pavir.5KG484200, Pavir.5KG718200, Pavir.9NG298300, Pavir.5NG036200, Pavir.8NG155200, Pavir.J305600, Pavir.1KG519800, Pavir.6NG139900, Pavir.5KG407900, Pavir.7KG164200, Pavir.2NG571000, Pavir.9NG148500, Pavir.1KG070200, Pavir.8KG104500, Pavir.6KG090000, Pavir.3NG133500,
Pavir.9KG468900, Pavir.4KG010300, Pavir.1NG425600, Pavir.2NG128800, Pavir.6NG279700, Pavir.7KG348200, Pavir.4KG147400, Pavir.9KG197200, Pavir.1KG157700, Pavir.4NG117200, Pavir.6NG005600, Pavir.9KG364500, Pavir.2KG162300, Pavir.3KG311300, Pavir.7NG343500, Pavir.6NG227500, Pavir.5NG575300, Pavir.5KG592500, Pavir.J538000, Pavir.3KG472100, Pavir.5KG534900, Pavir.2NG335300, Pavir.J205900, Pavir.9KG586000, Pavir.9NG374000,
Pavir.4NG184000, Pavir.J485500, Pavir.3NG238200, Pavir.5KG604900, Pavir.J706300, Pavir.7KG247600, Pavir.8NG285000, Pavir.1NG404800, Pavir.5KG443100, Pavir.5NG508800, Pavir.9KG140700, Pavir.1NG260100, Pavir.5NG155900, Pavir.5KG431300, Pavir.2KG125400, Pavir.1NG196700, Pavir.9NG122200, Pavir.J538900, Pavir.9NG110900, Pavir.1KG412600, Pavir.7KG120500, Pavir.7KG049000, Pavir.J188400, Pavir.6KG415800, Pavir.1KG384600,
Pavir.9NG423000, Pavir.2KG211500, Pavir.4NG247900, Pavir.9KG140800, Pavir.3KG082700, Pavir.2NG520600, Pavir.4KG319300, Pavir.5KG065600, Pavir.1KG016600, Pavir.4KG122200, Pavir.1NG388300, Pavir.2NG210200, Pavir.7KG338200, Pavir.3KG194900, Pavir.6KG255000, Pavir.1KG445000, Pavir.4KG369900, Pavir.3KG343200, Pavir.1KG387200, Pavir.4NG242200, Pavir.9KG375900, Pavir.J719300, Pavir.2NG199500, Pavir.1NG076800, Pavir.J731400,
Pavir.1NG386400, Pavir.5NG483000, Pavir.J072600, Pavir.J332200, Pavir.2KG327800, Pavir.9NG112200, Pavir.J574600, Pavir.1KG246000, Pavir.1NG372100, Pavir.8KG060100, Pavir.1KG463600, Pavir.8KG381100, Pavir.2NG505400, Pavir.3KG110100, Pavir.2KG220900, Pavir.2KG346700, Pavir.6KG406900, Pavir.J687500, Pavir.1KG130200, Pavir.9KG334600, Pavir.6KG095800, Pavir.2KG011800, Pavir.9KG401200, Pavir.4NG009900, Pavir.1NG188700,
Pavir.8KG231700, Pavir.3KG167500, Pavir.5NG630500, Pavir.7NG442500, Pavir.9NG780700, Pavir.1KG077800, Pavir.9NG828100, Pavir.6KG148900, Pavir.7NG361300, Pavir.6NG026000, Pavir.6NG211100, Pavir.8NG059900, Pavir.4KG266100, Pavir.6NG153700, Pavir.8KG269700, Pavir.1KG099600, Pavir.J552200, Pavir.9KG239200, Pavir.6KG014600, Pavir.9KG041200, Pavir.1KG464400, Pavir.3KG168300, Pavir.9NG092100, Pavir.9KG445800, Pavir.9KG227900,
Pavir.7KG259500, Pavir.5KG477100, Pavir.7NG358800, Pavir.6KG131200, Pavir.8KG249100, Pavir.4KG199500, Pavir.4KG106100, Pavir.2KG176300, Pavir.8KG079500, Pavir.5KG705100, Pavir.5NG393600, Pavir.J703000, Pavir.2NG013500, Pavir.5KG276600, Pavir.9KG158900, Pavir.5KG232100, Pavir.2NG526200, Pavir.9KG621600, Pavir.2KG591900, Pavir.1NG501400, Pavir.5NG222800, Pavir.3KG009300, Pavir.4KG208900, Pavir.9KG173100, Pavir.J122400,
Pavir.5KG371300, Pavir.3KG060900, Pavir.J444900, Pavir.9KG244500, Pavir.2NG072300, Pavir.2KG067800, Pavir.1NG404400, Pavir.5KG358600, Pavir.3KG277700, Pavir.1KG322500, Pavir.9NG448700, Pavir.3KG157900, Pavir.J710300, Pavir.2NG107100, Pavir.9NG527300, Pavir.4KG380200, Pavir.3NG236400, Pavir.1NG004000, Pavir.1KG510600, Pavir.2KG461000, Pavir.1KG128200, Pavir.1NG484500, Pavir.2NG569300, Pavir.7KG307500, Pavir.5KG294600,
Pavir.1NG547500, Pavir.6NG021200, Pavir.6NG013800, Pavir.3NG054400, Pavir.4NG233800, Pavir.2KG370100, Pavir.2NG105500, Pavir.9NG585000, Pavir.3KG253000, Pavir.7NG373700, Pavir.7KG317100, Pavir.9NG152500, Pavir.8KG140600, Pavir.3KG540700, Pavir.1KG545200, Pavir.5NG217400, Pavir.2KG453400, Pavir.9NG553400, Pavir.3KG134300, Pavir.8NG193900, Pavir.J450200, Pavir.9NG814400, Pavir.7KG299700, Pavir.2KG177100, Pavir.3KG338100,
Pavir.9NG186500, Pavir.9KG069200, Pavir.2KG193000, Pavir.9KG153300, Pavir.3KG284000, Pavir.2NG003700, Pavir.5KG629900, Pavir.J211000, Pavir.4NG251800, Pavir.5NG277500, Pavir.2KG352400, Pavir.1KG434900, Pavir.J512000, Pavir.5KG182900, Pavir.1NG184100, Pavir.4KG052800, Pavir.4KG372900, Pavir.9KG235400, Pavir.5KG640600, Pavir.3KG195900, Pavir.6NG251900, Pavir.9KG227400, Pavir.7NG216100, Pavir.8NG254800, Pavir.5KG192500,
Pavir.1KG171100, Pavir.J223000, Pavir.J198700, Pavir.6KG335500, Pavir.8KG324500, Pavir.1NG194600, Pavir.9NG281300, Pavir.1KG548200, Pavir.1NG280800, Pavir.5KG242300, Pavir.2KG477400, Pavir.2NG560000, Pavir.1NG146500, Pavir.9NG823400, Pavir.5KG021400, Pavir.5KG335200, Pavir.4KG206800, Pavir.1KG509400, Pavir.3NG233100, Pavir.2NG217100, Pavir.9KG317200, Pavir.9NG825600, Pavir.9NG547300, Pavir.3KG480800, Pavir.7NG014300,
Pavir.5NG176200, Pavir.3KG355200, Pavir.2KG201300, Pavir.1NG204000, Pavir.9KG225800, Pavir.9NG450000, Pavir.1KG191000, Pavir.2NG028700, Pavir.3NG058000, Pavir.5NG504800, Pavir.2KG348700, Pavir.9NG153700, Pavir.4NG323900, Pavir.9NG778700, Pavir.5KG433600, Pavir.7NG219300, Pavir.9NG446200, Pavir.2KG249300, Pavir.4NG076400, Pavir.4NG240600, Pavir.5KG078500, Pavir.2KG059900, Pavir.J666300, Pavir.3KG276500, Pavir.5KG086400,
Pavir.2KG260900, Pavir.J503500, Pavir.5NG079800, Pavir.1NG245400, Pavir.2NG260300, Pavir.2KG276900, Pavir.6KG102500, Pavir.1NG173500, Pavir.2NG588800, Pavir.5NG575000, Pavir.9NG478600, Pavir.5KG058400, Pavir.2NG438100, Pavir.9NG596100, Pavir.J128100, Pavir.5KG282100, Pavir.7NG098600, Pavir.2NG164600, Pavir.3KG488700, Pavir.4KG312000, Pavir.7NG110900, Pavir.9NG258400, Pavir.J472200, Pavir.J287400, Pavir.3NG276100,
Pavir.6KG362000, Pavir.6KG207800, Pavir.7NG248200, Pavir.9NG353900, Pavir.2KG382700, Pavir.4NG035900, Pavir.1KG511300, Pavir.5KG359500, Pavir.9NG208500, Pavir.5NG153700, Pavir.2NG089600, Pavir.J521000, Pavir.7KG414600, Pavir.6KG103400, Pavir.9KG065700, Pavir.4KG119000, Pavir.5KG043900, Pavir.1NG049300, Pavir.5KG448500, Pavir.7NG205500, Pavir.7NG043300, Pavir.7KG180500, Pavir.4NG038800, Pavir.7NG192300, Pavir.9KG010500,
Pavir.2NG258800, Pavir.2NG158700, Pavir.3KG250500, Pavir.2KG489500, Pavir.9KG068900, Pavir.7NG338400, Pavir.5NG608800, Pavir.7NG159200, Pavir.8NG320200, Pavir.1NG048000, Pavir.3KG346100, Pavir.5NG563600, Pavir.9NG549800, Pavir.4KG093400, Pavir.8KG245600, Pavir.9NG709400, Pavir.4NG044200, Pavir.1NG450200, Pavir.2NG440800, Pavir.8KG077200, Pavir.5NG268200, Pavir.3KG292500, Pavir.1KG224300, Pavir.1KG245300, Pavir.8KG054500,
Pavir.2NG421300, Pavir.1NG189100, Pavir.J073700, Pavir.3NG009100, Pavir.5NG202800, Pavir.3KG103500, Pavir.J098300, Pavir.2NG362700, Pavir.7NG360400, Pavir.9NG192100, Pavir.8NG275300, Pavir.5KG386600, Pavir.5NG255800, Pavir.7KG047800, Pavir.J548300, Pavir.6NG330600, Pavir.4KG139700, Pavir.3KG358900, Pavir.4NG288700, Pavir.1KG199700, Pavir.2NG499300, Pavir.2KG406500, Pavir.6KG288900, Pavir.8KG159300, Pavir.9NG045000,
Pavir.7NG379600, Pavir.9KG352500, Pavir.1NG011800, Pavir.5KG738400, Pavir.9KG558900, Pavir.9NG513100, Pavir.4NG003500, Pavir.J233400, Pavir.8KG171200, Pavir.7KG134900, Pavir.8NG125500, Pavir.2KG552600, Pavir.9KG442500, Pavir.6KG134100, Pavir.8KG204400, Pavir.5KG510700, Pavir.4NG230800, Pavir.5KG013500, Pavir.7NG374400, Pavir.1KG553800, Pavir.4KG020800, Pavir.9KG098300, Pavir.2NG510600, Pavir.2NG500500, Pavir.2NG582600,
Pavir.5KG316600, Pavir.1KG216900, Pavir.9KG486900, Pavir.8KG077900, Pavir.4NG205900, Pavir.J000100, Pavir.2NG104600, Pavir.1NG365100, Pavir.5KG633800, Pavir.1NG185800, Pavir.2KG021400, Pavir.2NG569000, Pavir.7KG025400, Pavir.6NG356100, Pavir.9KG282100, Pavir.7NG340300, Pavir.1KG056500, Pavir.J116100, Pavir.3KG186400, Pavir.4KG335800, Pavir.1KG009400, Pavir.3KG554800, Pavir.7KG104400, Pavir.1KG392100, Pavir.J292900,
Pavir.4KG195600, Pavir.3NG213100, Pavir.8NG042100, Pavir.2KG038300, Pavir.8KG294600, Pavir.9NG788400, Pavir.1KG022800, Pavir.5NG188100, Pavir.1KG143400, Pavir.5NG082000, Pavir.2NG561600, Pavir.5KG389800, Pavir.1NG221900, Pavir.9NG592200, Pavir.5KG740600, Pavir.5KG593500, Pavir.4NG080200, Pavir.J230200, Pavir.5KG708200, Pavir.3NG253800, Pavir.6KG402300, Pavir.9KG582200, Pavir.6KG043500, Pavir.7NG345600, Pavir.5NG094100,
Pavir.6NG300900, Pavir.J043100, Pavir.1KG032200, Pavir.7KG014000, Pavir.J249100, Pavir.1KG229500, Pavir.2NG033900, Pavir.7NG119900, Pavir.9NG246900, Pavir.6NG016800, Pavir.8NG243800, Pavir.1NG336200, Pavir.2KG211900, Pavir.J087400, Pavir.6NG227100, Pavir.6NG360600, Pavir.9KG141500, Pavir.9NG191700, Pavir.5KG745800, Pavir.7NG064000, Pavir.1KG057700, Pavir.9KG291600, Pavir.8KG122700, Pavir.3KG503200, Pavir.4NG006900,
Pavir.7KG189300, Pavir.1KG371700, Pavir.7NG403800, Pavir.8KG114300, Pavir.5KG300500, Pavir.1NG066000, Pavir.1KG066000, Pavir.1NG283300, Pavir.2KG310200, Pavir.1NG351400, Pavir.7KG281700, Pavir.2KG479000, Pavir.9NG114100, Pavir.5NG001700, Pavir.4KG226500, Pavir.4KG302100, Pavir.8KG045100, Pavir.7NG119600, Pavir.9KG430600, Pavir.6NG267900, Pavir.6NG048600, Pavir.9NG471300, Pavir.5KG459900, Pavir.1KG020700, Pavir.5KG127900,
Pavir.1NG029000, Pavir.5NG321400, Pavir.J390100, Pavir.3KG446800, Pavir.2KG335000, Pavir.7KG433600, Pavir.1NG547800, Pavir.2NG469000, Pavir.9NG482200, Pavir.7KG186700, Pavir.6KG160600, Pavir.5NG259400, Pavir.2KG466600, Pavir.5KG093300, Pavir.9KG392600, Pavir.9NG485700, Pavir.2NG436000, Pavir.3KG229700, Pavir.9KG098700, Pavir.J509800, Pavir.J621500, Pavir.6NG133600, Pavir.3NG142000, Pavir.J408700, Pavir.8NG053200,
Pavir.5KG109500, Pavir.3NG081500, Pavir.9NG408400, Pavir.3NG056900, Pavir.1NG247500, Pavir.3KG045800, Pavir.5KG451100, Pavir.9NG460800, Pavir.9KG583400, Pavir.8NG300300, Pavir.2NG434200, Pavir.2NG057000, Pavir.2KG237300, Pavir.J062000, Pavir.5NG485800, Pavir.5KG678000, Pavir.9NG078700, Pavir.5NG497300, Pavir.5NG359700, Pavir.9NG757200, Pavir.5NG252800, Pavir.5KG662300, Pavir.9NG811000, Pavir.5NG582400, Pavir.1NG330100,
Pavir.5KG048800, Pavir.3KG282200, Pavir.5NG459800, Pavir.9KG622700, Pavir.J729500, Pavir.9KG489900, Pavir.4KG022600, Pavir.6KG331800, Pavir.9NG494200, Pavir.4KG279500, Pavir.2KG047200, Pavir.3KG335200, Pavir.3NG288700, Pavir.9KG562500, Pavir.9NG229600, Pavir.5NG534100, Pavir.3NG203800, Pavir.1NG474100, Pavir.3KG016600, Pavir.1KG425100, Pavir.2KG323100, Pavir.9NG310500, Pavir.8KG289700, Pavir.6KG324700, Pavir.2NG537700,
Pavir.8KG074800, Pavir.6KG173500, Pavir.8NG090600, Pavir.6KG268800, Pavir.4NG281600, Pavir.1NG300600, Pavir.8KG351400, Pavir.1NG017600, Pavir.9NG019000, Pavir.2KG227600, Pavir.9KG502800, Pavir.6KG349300, Pavir.J071900, Pavir.3NG198700, Pavir.5KG684200, Pavir.9NG229300, Pavir.9KG246700, Pavir.8KG322600, Pavir.4KG294800, Pavir.5KG496600, Pavir.6KG211200, Pavir.6KG013800, Pavir.8NG073500, Pavir.1NG018600, Pavir.6KG090400,
Pavir.9KG002700, Pavir.2KG061800, Pavir.9NG070100, Pavir.7KG093800, Pavir.J210200, Pavir.8KG277800, Pavir.4NG041200, Pavir.7KG145500, Pavir.9NG531300, Pavir.6NG353700, Pavir.7KG151200, Pavir.J470800, Pavir.2KG507500, Pavir.5KG077300, Pavir.7NG231700, Pavir.5KG375700, Pavir.J619400, Pavir.9KG334000, Pavir.3NG171700, Pavir.4NG336800, Pavir.5KG731700, Pavir.8KG034500, Pavir.3NG071500, Pavir.6NG051800, Pavir.8NG216700,
Pavir.4NG181600, Pavir.4NG135900, Pavir.9NG224300, Pavir.4KG030500, Pavir.5NG007100, Pavir.9NG800900, Pavir.3KG368600, Pavir.3NG321200, Pavir.4KG237400, Pavir.1NG337400, Pavir.6NG034400, Pavir.9NG775700, Pavir.5KG381400, Pavir.1KG366000, Pavir.3NG044100, Pavir.8KG188400, Pavir.J111200, Pavir.9NG740100, Pavir.9KG608800, Pavir.9KG612200, Pavir.9NG303700, Pavir.8NG343300, Pavir.8NG308700, Pavir.2KG494000, Pavir.1KG516000,
Pavir.6KG147500, Pavir.2KG249500, Pavir.3KG311500, Pavir.J418300, Pavir.J639200, Pavir.7NG066100, Pavir.1NG294800, Pavir.9NG091400, Pavir.1KG330300, Pavir.9KG164200, Pavir.9KG616600, Pavir.5KG453700, Pavir.3KG142800, Pavir.6NG296200, Pavir.6KG164900, Pavir.7KG047900, Pavir.4NG066600, Pavir.5KG430300, Pavir.3KG088700, Pavir.2KG071800, Pavir.6KG287500, Pavir.1NG468300, Pavir.2KG156400, Pavir.4NG148500, Pavir.3NG298300,
Pavir.9NG383800, Pavir.J616000, Pavir.5NG225600, Pavir.9NG554700, Pavir.6KG379500, Pavir.J095500, Pavir.7NG277800, Pavir.6KG093000, Pavir.3NG009500, Pavir.3KG431300, Pavir.7KG127400, Pavir.5NG052500, Pavir.5KG585800, Pavir.6KG240700, Pavir.9KG457900, Pavir.5KG209100, Pavir.5NG013000, Pavir.7NG005600, Pavir.2NG352700, Pavir.5NG306800, Pavir.3NG055000, Pavir.6KG132500, Pavir.1NG454000, Pavir.3KG460600, Pavir.1NG502000,
Pavir.5NG595400, Pavir.J591600, Pavir.9NG031900, Pavir.7NG312600, Pavir.4KG215500, Pavir.7KG137000, Pavir.5KG763200, Pavir.1KG201700, Pavir.6KG337400, Pavir.9NG284200, Pavir.1NG192500, Pavir.8NG349400, Pavir.2KG059500, Pavir.7KG322100, Pavir.2KG008200, Pavir.7KG323500, Pavir.8KG148000, Pavir.5KG649400, Pavir.2KG164700, Pavir.5KG432300, Pavir.6KG268300, Pavir.9NG616800, Pavir.J390900, Pavir.8NG283200, Pavir.2NG604700,
Pavir.5KG126600, Pavir.J049000, Pavir.5KG473600, Pavir.6KG094000, Pavir.6NG269700, Pavir.9NG698200, Pavir.5NG246200, Pavir.9NG616900, Pavir.9KG446900, Pavir.3KG294700, Pavir.5NG046600, Pavir.5KG714300, Pavir.6NG127000, Pavir.3KG437000, Pavir.1KG088200, Pavir.4KG037000, Pavir.6KG189400, Pavir.6KG156200, Pavir.9KG064400, Pavir.7KG026400, Pavir.7NG138000, Pavir.2KG407800, Pavir.1KG156000, Pavir.5KG531800, Pavir.3KG365400,
Pavir.2NG586700, Pavir.6KG141800, Pavir.5NG590500, Pavir.2NG482000, Pavir.9NG835000, Pavir.J310400, Pavir.2KG302500, Pavir.3NG293200, Pavir.4NG250900, Pavir.7KG134600, Pavir.2NG411600, Pavir.2KG039200, Pavir.4KG198600, Pavir.6NG084500, Pavir.2NG548800, Pavir.4NG291900, Pavir.6KG333300, Pavir.3KG263400, Pavir.9KG289700, Pavir.6KG049600, Pavir.J340300, Pavir.5NG297000, Pavir.2KG497500, Pavir.1NG319100, Pavir.9KG130000,
Pavir.1KG027400, Pavir.6KG012500, Pavir.6KG183900, Pavir.9NG575300, Pavir.9NG570300, Pavir.6NG354600, Pavir.3KG324000, Pavir.9NG455500, Pavir.5KG368300, Pavir.4KG140000, Pavir.7KG341400, Pavir.7KG141000, Pavir.1KG380700, Pavir.9NG294400, Pavir.5KG099400, Pavir.7NG290200, Pavir.6KG191700, Pavir.7NG244100, Pavir.7NG223700, Pavir.8KG305700, Pavir.2NG374400, Pavir.6NG046800, Pavir.J349300, Pavir.1NG222000, Pavir.9KG130800,
Pavir.4NG149300, Pavir.1NG120400, Pavir.5KG156800, Pavir.2KG127800, Pavir.6KG102800, Pavir.8NG036900, Pavir.J367500, Pavir.8KG084200, Pavir.6NG003600, Pavir.3KG102300, Pavir.1KG267600, Pavir.8KG092700, Pavir.9NG386200, Pavir.1KG127300, Pavir.8NG304000, Pavir.1NG561800, Pavir.2KG255300, Pavir.7KG301600, Pavir.4KG164500, Pavir.9NG721200, Pavir.2KG082600, Pavir.9NG011500, Pavir.3KG067500, Pavir.7NG440500, Pavir.5KG061000
